One subsystem of EMBL GEMs Rhodococcus triatomae DSM 44892, a genome-scale metabolic model of Rhodococcus triatomae DSM 44892: 3 reactions and 3 genes.
The model file names no subsystems; reactions are grouped by the subsystem or pathway that their identifiers have in BiGG, VMH, KEGG or MetaCyc, so a group may be only a fragment of its pathway.

1. D Fructose 1 phosphate D glyceraldehyde 3 phosphate lyase, EC 4.1.2.13
   D-Fructose 1-phosphate <-> Dihydroxyacetone phosphate + D-Glyceraldehyde  (cytosol)
   Genes: WP_072737882.1

2. Mannose 1 phosphate guanylyltransferase, EC 2.7.7.13
   GTP + H+ + D-Mannose 1-phosphate -> GDP-D-mannose + Diphosphate  (cytosol)
   Genes: WP_072736528.1

3. D sorbitol dehydrogenase  D fructose producing, EC 1.1.1.15
   Nicotinamide adenine dinucleotide + D-Sorbitol -> D-Fructose + H+ + Nicotinamide adenine dinucleotide - reduced  (cytosol)
   Genes: WP_072737305.1

Genes: WP_072737882.1, WP_072736528.1, WP_072737305.1

Subsystem: Fructose and mannose metabolism